MapMan bin: Cell wall organisation > cell wall proteins > hydroxyproline-rich glycoprotein activities > proline-rich protein activities > glycoprotein
Species: Davidia involucrata
Database: MapMan bin assignment (PLAZA 5.0)
Identifier: 21.4.1.2.1
Parent bin: Cell wall organisation > cell wall proteins > hydroxyproline-rich glycoprotein activities > proline-rich protein activities

Genes assigned to this bin (3):
- Dinv19669
- Dinv33075
- Dinv10039
